Organism: Fragaria vesca
Source: MapMan bin assignment (PLAZA 5.0)

Uroporphyrinogen III methyltransferase (1):
FvH4_7g00480

Sirohydrochlorin ferrochelatase (2):
FvH4_3g28470, FvH4_6g51400

MapMan bin: Coenzyme metabolism > tetrapyrrol biosynthesis > siroheme biosynthesis
Identifier: 7.12.3
Parent bin: Coenzyme metabolism > tetrapyrrol biosynthesis
Child terms with annotated genes: Coenzyme metabolism > tetrapyrrol biosynthesis > siroheme biosynthesis > uroporphyrinogen III methyltransferase (1); Coenzyme metabolism > tetrapyrrol biosynthesis > siroheme biosynthesis > sirohydrochlorin ferrochelatase (2)
